L-isoleucine biosynthesis in Anatilimnocola aggregata

Class: Amino-acid biosynthesis. Proteins placed by automatic annotation (unreviewed entries).

Sub-pathway: 2-oxobutanoate from pyruvate
Step 1 of 3: (R)-citramalate synthase (EC 2.3.3.21). Genes: leuA_2 (ETAA8_61300, A0A517YL67)
  pyruvate + acetyl-CoA + H2O = (3R)-citramalate + CoA + H(+) [RHEA:19045]

Sub-pathway: L-isoleucine from 2-oxobutanoate
Step 1 of 4: acetolactate synthase (EC 2.2.1.6). Genes: ilvB_2 (ETAA8_18860, A0A517Y998), ilvH (ETAA8_28930, A0A517YCE1)
  2 pyruvate + H(+) = (2S)-2-acetolactate + CO2 [RHEA:25249]
Step 2 of 4: ketol-acid reductoisomerase (NADP(+)) (EC 1.1.1.86); ketol-acid reductoisomerase [NAD(P)(+)] (EC 1.1.1.383). Genes: ilvC (ETAA8_28920, A0A517YC62)
  (2R)-2,3-dihydroxy-3-methylbutanoate + NADP(+) = (2S)-2-acetolactate + NADPH + H(+) [RHEA:22068]
  (2R,3R)-2,3-dihydroxy-3-methylpentanoate + NADP(+) = (S)-2-ethyl-2-hydroxy-3-oxobutanoate + NADPH + H(+) [RHEA:13493]
Step 3 of 4: dihydroxy-acid dehydratase (EC 4.2.1.9). Genes: ilvD_2 (ETAA8_66900, A0A517YMU4)
  (2R)-2,3-dihydroxy-3-methylbutanoate = 3-methyl-2-oxobutanoate + H2O [RHEA:24809]
  (2R,3R)-2,3-dihydroxy-3-methylpentanoate = (S)-3-methyl-2-oxopentanoate + H2O [RHEA:27694]
Step 4 of 4: branched-chain-amino-acid transaminase (EC 2.6.1.42). Genes: ilvE (ETAA8_30110, A0A517YCF6)
  L-valine + 2-oxoglutarate = 3-methyl-2-oxobutanoate + L-glutamate [RHEA:24813]
  L-leucine + 2-oxoglutarate = 4-methyl-2-oxopentanoate + L-glutamate [RHEA:18321]
  L-isoleucine + 2-oxoglutarate = (S)-3-methyl-2-oxopentanoate + L-glutamate [RHEA:24801]
